Glycerophospholipid metabolism in Clostridium niameyense

Class: Membrane lipid metabolism. Proteins placed by automatic annotation (unreviewed entries).

Member: glycerol-3-phosphate dehydrogenase [NAD(P)(+)] (EC 1.1.1.94); glycerol-3-phosphate dehydrogenase (NAD(+)) (EC 1.1.1.8). Genes: gpsA (FDF74_02090, A0A6M0R8U4)
  sn-glycerol 3-phosphate + NAD(+) = dihydroxyacetone phosphate + NADH + H(+) [RHEA:11092]
  sn-glycerol 3-phosphate + NADP(+) = dihydroxyacetone phosphate + NADPH + H(+) [RHEA:11096]
